Ligand: Os01g0842500
Organism: Oryza sativa Japonica Group

Receptors in cell-cell communication lists:
- BC1 (Transcription factor BC1): listed by PlantPhoneDB; from orthologs
- CESA4 (Cellulose synthase A catalytic subunit 4 [UDP-forming]): listed by PlantPhoneDB; from orthologs
- CESA7 (Cellulose synthase A catalytic subunit 7 [UDP-forming]): listed by PlantPhoneDB; from orthologs
- CESA9 (Cellulose synthase A catalytic subunit 9 [UDP-forming]): listed by PlantPhoneDB; from orthologs
- Os05g0163300: listed by PlantPhoneDB; from orthologs
- Os06g0560000 (Solute carrier family 40 member 1): listed by PlantPhoneDB; from orthologs
- Q5ZEL6: listed by PlantPhoneDB; from orthologs
- Q75IR4: listed by PlantPhoneDB; from orthologs